Protein modification > phosphorylation > protein kinase (ULK)
Digitaria exilis, MapMan bin assignment (PLAZA 5.0)

Identifier: 18.4.17
Parent bin: Protein modification > phosphorylation

Genes assigned to this bin (6):
Dexi4A01G0007410, Dexi4B01G0007740, Dexi5A01G0011570, Dexi5B01G0011880, Dexi7A01G0023850, DexiUA01G0005320
